# Phenylalanine, tyrosine and tryptophan biosynthesis - Fusarium graminearum
KEGG pathway fgr00400
Organism: Fusarium graminearum (Eukaryotes > Fungi > Ascomycetes > Sordariomycetes)
The steps and any description are KEGG's general ones. This genome's genes are matched to them by orthology.
Class: Metabolism > Amino acid metabolism

## Shikimate pathway, phosphoenolpyruvate + erythrose-4P => chorismate (module M00022, complete in this genome)
Step 1: Phosphoenolpyruvate + D-Erythrose 4-phosphate => 2-Dehydro-3-deoxy-D-arabino-heptonate 7-phosphate. Phosphoenolpyruvate + D-Erythrose 4-phosphate + H2O <=> 2-Dehydro-3-deoxy-D-arabino-heptonate 7-phosphate + Orthophosphate (R01826, EC 2.5.1.54). Catalysed by 3-deoxy-7-phosphoheptulonate synthase: FGSG_00478, FGSG_01486, FGSG_08338.
Step 2: 2-Dehydro-3-deoxy-D-arabino-heptonate 7-phosphate => 3-Dehydroquinate. 2-Dehydro-3-deoxy-D-arabino-heptonate 7-phosphate <=> 3-Dehydroquinate + Orthophosphate (R03083, EC 4.2.3.4). Catalysed by 3-dehydroquinate synthase: FGSG_07578; pentafunctional AROM polypeptide: FGSG_04287.
Step 3: 3-Dehydroquinate <=> 3-Dehydroshikimate. 3-Dehydroquinate <=> 3-Dehydroshikimate + H2O (R03084, EC 4.2.1.10). Catalysed by 3-dehydroquinate dehydratase I: FGSG_10031; 3-dehydroquinate dehydratase II: FGSG_05702; pentafunctional AROM polypeptide: FGSG_04287.
Step 4: 3-Dehydroshikimate <=> Shikimate. Shikimate + NADP+ <=> 3-Dehydroshikimate + NADPH + H+ (R02413, EC 1.1.1.25). Catalysed by pentafunctional AROM polypeptide: FGSG_04287.
Step 5: Shikimate => Shikimate 3-phosphate. ATP + Shikimate <=> ADP + Shikimate 3-phosphate (R02412, EC 2.7.1.71). Catalysed by pentafunctional AROM polypeptide: FGSG_04287.
Step 6: Shikimate 3-phosphate <=> 5-O-(1-Carboxyvinyl)-3-phosphoshikimate. Phosphoenolpyruvate + Shikimate 3-phosphate <=> Orthophosphate + 5-O-(1-Carboxyvinyl)-3-phosphoshikimate (R03460, EC 2.5.1.19). Catalysed by pentafunctional AROM polypeptide: FGSG_04287.
Step 7: 5-O-(1-Carboxyvinyl)-3-phosphoshikimate => Chorismate. 5-O-(1-Carboxyvinyl)-3-phosphoshikimate <=> Chorismate + Orthophosphate (R01714, EC 4.2.3.5). Catalysed by chorismate synthase: FGSG_01643.

## Tryptophan biosynthesis, chorismate => tryptophan (module M00023, complete in this genome)
Step 1: Chorismate => Anthranilate. Chorismate + Ammonia <=> Anthranilate + Pyruvate + H2O (R00985, EC 4.1.3.27). Catalysed by anthranilate synthase component I: FGSG_12934; anthranilate synthase / indole-3-glycerol phosphate synthase / phosphoribosylanthranilate isomerase: FGSG_05541. Alternatively: Chorismate + L-Glutamine <=> Anthranilate + Pyruvate + L-Glutamate (R00986, EC 4.1.3.27). Catalysed by anthranilate synthase component I: FGSG_12934; anthranilate synthase / indole-3-glycerol phosphate synthase / phosphoribosylanthranilate isomerase: FGSG_05541.
Step 2: Anthranilate <=> N-(5-Phospho-D-ribosyl)anthranilate. N-(5-Phospho-D-ribosyl)anthranilate + Diphosphate <=> Anthranilate + 5-Phospho-alpha-D-ribose 1-diphosphate (R01073, EC 2.4.2.18). Catalysed by anthranilate phosphoribosyltransferase: FGSG_00598.
Step 3: N-(5-Phospho-D-ribosyl)anthranilate <=> 1-(2-Carboxyphenylamino)-1-deoxy-D-ribulose 5-phosphate (R03509, EC 5.3.1.24). Catalysed by anthranilate synthase / indole-3-glycerol phosphate synthase / phosphoribosylanthranilate isomerase: FGSG_05541.
Step 4: 1-(2-Carboxyphenylamino)-1-deoxy-D-ribulose 5-phosphate <=> Indoleglycerol phosphate. 1-(2-Carboxyphenylamino)-1-deoxy-D-ribulose 5-phosphate <=> Indoleglycerol phosphate + CO2 + H2O (R03508, EC 4.1.1.48). Catalysed by anthranilate synthase / indole-3-glycerol phosphate synthase / phosphoribosylanthranilate isomerase: FGSG_05541.
Step 5: Indoleglycerol phosphate <=> L-Tryptophan. L-Serine + Indoleglycerol phosphate <=> L-Tryptophan + D-Glyceraldehyde 3-phosphate + H2O (R02722, EC 4.2.1.20). Catalysed by tryptophan synthase: FGSG_10743; tryptophan synthase beta chain: FGSG_11345.

## Phenylalanine biosynthesis, chorismate => phenylpyruvate => phenylalanine (module M00024, complete in this genome)
Step 1: Chorismate <=> Prephenate (R01715, EC 5.4.99.5). Catalysed by chorismate mutase: FGSG_09602.
Step 2: Prephenate => Phenylpyruvate. Prephenate <=> Phenylpyruvate + H2O + CO2 (R01373, EC 4.2.1.51). Catalysed by prephenate dehydratase: FGSG_05482.
Step 3: Phenylpyruvate <=> L-Phenylalanine. L-Phenylalanine + 2-Oxoglutarate <=> Phenylpyruvate + L-Glutamate (R00694, EC 2.6.1.1, 2.6.1.5, 2.6.1.57, 2.6.1.9). Catalysed by histidinol-phosphate aminotransferase: FGSG_09647; aromatic amino acid aminotransferase I / 2-aminoadipate transaminase: FGSG_01285; aspartate aminotransferase, cytoplasmic: FGSG_03981, FGSG_09739, FGSG_11128, FGSG_11459; aspartate aminotransferase, mitochondrial: FGSG_10746.

## Tyrosine biosynthesis, chorismate => HPP => tyrosine (module M00025, complete in this genome)
Step 1: Chorismate <=> Prephenate. Reaction R01715 (FGSG_09602), as in step 1 of module M00024.
Step 2: Prephenate <=> 3-(4-Hydroxyphenyl)pyruvate. Prephenate + NADP+ <=> 3-(4-Hydroxyphenyl)pyruvate + CO2 + NADPH + H+ (R01730, EC 1.3.1.13). Catalysed by prephenate dehydrogenase (NADP+): FGSG_04139.
Step 3: 3-(4-Hydroxyphenyl)pyruvate <=> L-Tyrosine. L-Tyrosine + 2-Oxoglutarate <=> 3-(4-Hydroxyphenyl)pyruvate + L-Glutamate (R00734, EC 2.6.1.1, 2.6.1.5, 2.6.1.57, 2.6.1.9). Catalysed by histidinol-phosphate aminotransferase: FGSG_09647; aromatic amino acid aminotransferase I / 2-aminoadipate transaminase: FGSG_01285; aspartate aminotransferase, cytoplasmic: FGSG_03981, FGSG_09739, FGSG_11128, FGSG_11459; aspartate aminotransferase, mitochondrial: FGSG_10746.

## Further reactions
* L-Arogenate => L-Phenylalanine. L-Arogenate <=> L-Phenylalanine + H2O + CO2 (R00691, EC 4.2.1.51). Catalysed by prephenate dehydratase: FGSG_05482.
* 3-Dehydroshikimate => 3,4-Dihydroxybenzoate. 3-Dehydroshikimate <=> 3,4-Dihydroxybenzoate + H2O (R01627, EC 4.2.1.118). Catalysed by 3-dehydroshikimate dehydratase: FGSG_03879, FGSG_05703.
* Indoleglycerol phosphate <=> Indole. Indoleglycerol phosphate <=> Indole + D-Glyceraldehyde 3-phosphate (R02340, EC 4.2.1.20). Catalysed by tryptophan synthase beta chain: FGSG_11345.
* Indole => L-Tryptophan. L-Serine + Indole <=> L-Tryptophan + H2O (R00674, EC 4.2.1.20). Catalysed by tryptophan synthase beta chain: FGSG_11345.
* L-Phenylalanine => Phenylpyruvate. L-Phenylalanine + H2O + Oxygen <=> Phenylpyruvate + Ammonia + Hydrogen peroxide (R00689, EC 1.4.3.2). Catalysed by L-amino-acid oxidase: FGSG_13802.
* L-Tyrosine => 3-(4-Hydroxyphenyl)pyruvate. L-Tyrosine + H2O + Oxygen <=> 3-(4-Hydroxyphenyl)pyruvate + Ammonia + Hydrogen peroxide (R00729, EC 1.4.3.2). Catalysed by L-amino-acid oxidase: FGSG_13802.
* Quinate <=> 3-Dehydroquinate. Quinate + NAD+ <=> 3-Dehydroquinate + NADH + H+ (R01872, EC 1.1.1.24). Catalysed by quinate dehydrogenase: FGSG_05704, FGSG_12357.

## Modules complete in this genome
* Shikimate pathway, phosphoenolpyruvate + erythrose-4P => chorismate (M00022)
* Tryptophan biosynthesis, chorismate => tryptophan (M00023)
* Phenylalanine biosynthesis, chorismate => phenylpyruvate => phenylalanine (M00024)
* Tyrosine biosynthesis, chorismate => HPP => tyrosine (M00025)
